Lipid metabolism > glycerolipid biosynthesis > phosphatidylcholine
Chlamydomonas reinhardtii, MapMan bin assignment (PLAZA 5.0)

Identifier: 5.2.5
Parent bin: Lipid metabolism > glycerolipid biosynthesis
Child terms with annotated genes: Lipid metabolism > glycerolipid biosynthesis > phosphatidylcholine > aminoalcohol phosphotransferase (1); Lipid metabolism > glycerolipid biosynthesis > phosphatidylcholine > choline homeostasis (2); Lipid metabolism > glycerolipid biosynthesis > phosphatidylcholine > acyl-CoA:lysophosphatidylcholine acyltransferase (1)

Lipid metabolism > glycerolipid biosynthesis > phosphatidylcholine > aminoalcohol phosphotransferase (1):
CHLRE_12g538450v5

Lipid metabolism > glycerolipid biosynthesis > phosphatidylcholine > choline homeostasis (2):
CHLRE_02g114500v5, CHLRE_14g631850v5

Lipid metabolism > glycerolipid biosynthesis > phosphatidylcholine > acyl-CoA:lysophosphatidylcholine acyltransferase (1):
CHLRE_12g537641v5
